Path2Models BMID000000141383: Reactions with no subsystem (part 3 of 3)
Organism: Chlamydophila abortus (strain S26/3)
343 reactions and 141 genes.

- H(+) + NADH(2-) + a trans dodec-2-enoyl-[acp] ⇌ a dodecanoyl-[acp] + NAD(+) in the intracellular. MNXR23952_i (EC 1.3.1.9), no gene assigned.
- H(+) + NADPH + a trans dodec-2-enoyl-[acp] ⇌ NADP(+) + a dodecanoyl-[acp] in the intracellular. MNXR23876_i (EC 1.3.1.39), no gene assigned.
- H(+) + NADPH + a trans hex-2-enoyl-[acp] ⇌ NADP(+) + a hexanoyl-[acp] in the intracellular. MNXR23866_i (EC 1.3.1.39), no gene assigned.
- H(+) + NADH(2-) + a trans hex-2-enoyl-[acp] ⇌ a hexanoyl-[acp] + NAD(+) in the intracellular. MNXR23949_i (EC 1.3.1.9), no gene assigned.
- H(+) + a hexanoyl-[acp] + malonyl-CoA ⇌ CoA + CO(2) + a 3-oxo-octanoyl-[acp] in the intracellular. MNXR63793_i (EC 2.3.1.41), encoded by MetaCyc_GJB0_483_MONOMER or MetaCyc_GJB0_837_MONOMER.
- H(+) + NADH(2-) + an [apo BCAA dehydrogenase E2 protein] N6-lipoyl-L-lysine ⇌ an [apo BCAA dehydrogenase E2 protein] N6-dihydrolipoyl-L-lysine + NAD(+) in the intracellular. MNXR22918_i (EC 1.8.1.4), encoded by MetaCyc_GJB0_924_MONOMER.
- H(+) + NADH(2-) + a [2-oxoglutarate dehydrogenase E2 protein] N6-lipoyl-L-lysine ⇌ a [2-oxoglutarate dehydrogenase E2 protein] N6-dihydrolipoyl-L-lysine + NAD(+) in the intracellular. MNXR22917_i (EC 1.8.1.4), encoded by MetaCyc_GJB0_924_MONOMER.
- H(+) + NADH(2-) + a [lipoyl-carrier protein] N6-lipoyl-L-lysine ⇌ a [lipoyl-carrier protein] N6-dihydrolipoyl-L-lysine + NAD(+) in the intracellular. MNXR61473_i (EC 1.8.1.4), encoded by MetaCyc_GJB0_924_MONOMER.
- ATP + octanoate + holo-[acyl-carrier protein] ⇌ diphosphate(3-) + AMP + an octanoyl-[acp] in the intracellular. MNXR37668_i (EC 6.2.1.20), encoded by MetaCyc_GJB0_831_MONOMER.
- stearate + ATP + holo-[acyl-carrier protein] ⇌ diphosphate(3-) + AMP + a stearoyl-[acp] in the intracellular. MNXR62886_i (EC 6.2.1.20), no gene assigned.
- H(+) + NH4(+) ⇌ NH4(+) in the intracellular. MNXR24226_i, no gene assigned.
- H(+) + 2-iminoacetate + H2O ⇌ NH4(+) + glyoxylate in the intracellular. MNXR62931_i (EC 1.4.3.19), no gene assigned.
- 4 H(+) + H2O + 4 porphobilinogen(1-) ⇌ 4 H(+) + 4 NH4(+) + hydroxymethylbilane in the intracellular. MNXR37222_i (EC 2.5.1.61), encoded by MetaCyc_GJB0_339_MONOMER.
- H2O + uroporphyrinogen III(8-) ⇌ hydroxymethylbilane in the intracellular. MNXR32575_i (EC 4.2.1.75), encoded by MetaCyc_GJB0_233_MONOMER.
- L-phenylalanine + 10-formyltetrahydrofolate(2-) + dioxygen ⇌ L-tyrosine zwitterion + 10-formyltetrahydrofolate-4a-carbinolamine: C20H21N7O8 in the intracellular. RXN-13907, encoded by MetaCyc_GJB0_701_MONOMER.
- 5,6,7,8-tetrahydrobiopterin + dioxygen + L-phenylalanine ⇌ 4a-hydroxytetrahydrobiopterin + L-tyrosine zwitterion in the intracellular. L-phenylalanine,tetrahydrobiopterin:oxygen oxidoreductase(4-hydroxylating) (EC 1.14.16.1), encoded by MetaCyc_GJB0_701_MONOMER.
- 2 H(+) + 2 superoxide ⇌ hydrogen peroxide + dioxygen in the intracellular. superoxide:superoxide oxidoreductase (EC 1.15.1.1), encoded by MetaCyc_GJB0_344_MONOMER.
- H(+) + 2-iminoacetate + hydrogen peroxide ⇌ glycine + dioxygen in the intracellular. MNXR22261_i (EC 1.4.3.19), no gene assigned.
- H(+) + S-adenosyl-L-homocysteine + tRNA containing 5-methylaminomethyl-2-thiouridylate ⇌ S-adenosyl-L-methionine + a tRNA containing 5-aminomethyl-2-thiouridine in the intracellular. S-adenosyl-L-methionine:tRNA 5-methylaminomethyl-2-thiouridine methyltransferase (EC 2.1.1.61), encoded by MetaCyc_GJB0_353_MONOMER.
- S-adenosyl-L-homocysteine + malonyl-CoA methyl ester ⇌ S-adenosyl-L-methionine + malonyl-CoA in the intracellular. MNXR62389_i (EC 2.1.1.197), no gene assigned.
- H(+) + S-adenosyl-L-homocysteine + menaquinol-8 ⇌ S-adenosyl-L-methionine + 2-demethylmenaquinol-8 in the intracellular. MNXR710_i (EC 2.1.1.163), encoded by MetaCyc_GJB0_238_MONOMER.
- 2 H(+) + an epoxyqueuosine34 in tRNA + adenine + L-methionine zwitterion ⇌ a 7-aminomethyl-7-deazaguanosine34 in tRNA + S-adenosyl-L-methionine in the intracellular. MNXR24120_i (EC 2.4.99.17), no gene assigned.
- 7-ammoniomethyl-7-deazaguanine + a guanine34 in tRNA ⇌ a 7-aminomethyl-7-deazaguanosine34 in tRNA + guanine in the intracellular. MNXR63854_i (EC 2.4.2.29), encoded by MetaCyc_GJB0_570_MONOMER.
- H(+) + queuine + a guanine34 in tRNA ⇌ guanine + queuosine at position 34 of a tRNA in the intracellular. MNXR62085_i (EC 2.4.2.29), encoded by MetaCyc_GJB0_570_MONOMER.
- an epoxyqueuosine34 in tRNA ⇌ queuosine at position 34 of a tRNA in the intracellular. MNXR49556_i, no gene assigned.
- S-adenosyl-L-homocysteine + N7-methylguanine46 in tRNA ⇌ guanine46 in tRNA + S-adenosyl-L-methionine in the intracellular. MNXR24845_i (EC 2.1.1.33), encoded by MetaCyc_GJB0_766_MONOMER.
- pyruvate + 3'-phospho-L-histidine ⇌ a [protein]-L-histidine + phosphoenolpyruvate in the intracellular. MNXR61613_i (EC 2.7.3.9), encoded by MetaCyc_GJB0_332_MONOMER.
- beta-D-ribose ⇌ aldehydo-D-ribose in the intracellular. MNXR24255_i, no gene assigned.
- H2O + cytidine ⇌ aldehydo-D-ribose + cytosine in the intracellular. MNXR5507_i (EC 3.2.2.-), no gene assigned.
- H2O + uridine ⇌ uracil + aldehydo-D-ribose in the intracellular. MNXR6175_i (EC 3.2.2.3), no gene assigned.
- uracil + an AP(apurinic or apyrimidinic) site created by glycosylic bond cleavage ⇌ a DNA with uracil in the intracellular. MNXR24137_i (EC 3.2.2.27), encoded by MetaCyc_GJB0_976_MONOMER.
- beta-D-glucose 1-phosphate(2-) ⇌ alpha-D-glucose 1-phosphate(2-) in the intracellular. MNXR37313_i, no gene assigned.
- limit dextrin + alpha-D-glucose 1-phosphate(2-) ⇌ glycogen + phosphate in the intracellular. MNXR61973_i (EC 2.4.1.1), encoded by MetaCyc_GJB0_474_MONOMER.
- alpha-maltotetraose + alpha-D-glucose 1-phosphate(2-) ⇌ glycogen + phosphate in the intracellular. MNXR37145_i (EC 2.4.1.1), encoded by MetaCyc_GJB0_474_MONOMER.
- alpha-D-glucose ⇌ glycogen in the intracellular. MNXR61970_i (EC 2.4.1.18), encoded by MetaCyc_GJB0_275_MONOMER.
- glycogen ⇌ a glucosylated glycogenin in the intracellular. MNXR22897_i (EC 2.4.1.18), no gene assigned.
- a long-linear glucan + phosphate ⇌ a long-linear glucan + alpha-D-glucose 1-phosphate(2-) in the intracellular. MNXR37629_i (EC 2.4.1.1), encoded by MetaCyc_GJB0_474_MONOMER.
- a long-linear glucan + alpha-D-glucose ⇌ a short glucan in the intracellular. MNXR22483_i (EC 2.4.1.25), encoded by MetaCyc_GJB0_455_MONOMER.
- a linear malto-oligosaccharide + phosphate ⇌ a linear malto-oligosaccharide + alpha-D-glucose 1-phosphate(2-) in the intracellular. MNXR37560_i (EC 2.4.1.1), encoded by MetaCyc_GJB0_474_MONOMER.
- alpha-D-glucose 1-phosphate(2-) ⇌ a debranched limit dextrin + phosphate in the intracellular. MNXR37839_i (EC 2.4.1.1), encoded by MetaCyc_GJB0_474_MONOMER.
- beta-D-glucose + a debranched limit dextrin ⇌ a limit dextrin with short branches + H2O in the intracellular. MNXR19762_i (EC 3.2.1.33), no gene assigned.
- limit dextrin ⇌ a limit dextrin with short branches in the intracellular. MNXR63669_i (EC 2.4.1.25), encoded by MetaCyc_GJB0_455_MONOMER.
- H2O + limit dextrin ⇌ alpha-maltotetraose + a debranched limit dextrin in the intracellular. MNXR63884_i (EC 3.2.1.33), encoded by MetaCyc_GJB0_406_MONOMER.
- alpha-maltotriose + alpha-D-glucose 1-phosphate(2-) ⇌ alpha-maltotetraose + phosphate in the intracellular. MNXR39737_i (EC 2.4.1.1), encoded by MetaCyc_GJB0_474_MONOMER.
- beta-D-glucose + alpha-maltotetraose ⇌ alpha-maltotriose + beta-maltose in the intracellular. MNXR39730_i (EC 2.4.1.25), encoded by MetaCyc_GJB0_455_MONOMER.
- H2O + alpha-maltotriose ⇌ beta-maltose + alpha-D-glucose in the intracellular. MNXR39720_i (EC 3.2.1.20), no gene assigned.
- linear maltodextrin + alpha-D-glucose ⇌ linear maltodextrin + beta-maltose in the intracellular. MNXR62566_i (EC 2.4.1.25), encoded by MetaCyc_GJB0_455_MONOMER.
- linear maltodextrin + phosphate ⇌ linear maltodextrin + alpha-D-glucose 1-phosphate(2-) in the intracellular. 1,4-alpha-D-Glucan:orthophosphate alpha-D-glucosyltransferase (EC 2.4.1.1), encoded by MetaCyc_GJB0_474_MONOMER.
- phosphate + alpha-D-glucose ⇌ alpha-D-glucose 1-phosphate(2-) + alpha-D-glucose in the intracellular. MNXR63885_i (EC 2.4.1.1), encoded by MetaCyc_GJB0_474_MONOMER.
- alpha-D-glucose ⇌ starch in the intracellular. MNXR63373_i (EC 2.4.1.18), encoded by MetaCyc_GJB0_275_MONOMER.
- ADP + alpha-D-glucose ⇌ ADP-D-glucose + alpha-D-glucose in the intracellular. MNXR61972_i (EC 2.4.1.21), encoded by MetaCyc_GJB0_809_MONOMER.
- alpha-maltotriose + glucan ⇌ D-glucopyranose + glucan in the intracellular. MNXR62592_i (EC 2.4.1.25), encoded by MetaCyc_GJB0_455_MONOMER.
- a primary alcohol + phosphate ⇌ phosphate monoester (0) + H2O in the intracellular. phosphate-monoester phosphohydrolase (EC 3.1.3.1, 3.1.3.2), encoded by MetaCyc_GJB0_520_MONOMER.
- ATP + double-stranded DNA ⇌ a negatively supercoiled DNA + ADP + phosphate in the intracellular. MNXR61838_i (EC 5.99.1.3), encoded by MetaCyc_GJB0_505_MONOMER or MetaCyc_GJB0_506_MONOMER.
- a negatively supercoiled DNA ⇌ a relaxed DNA in the intracellular. MNXR20040_i (EC 5.99.1.2), encoded by MetaCyc_GJB0_28_MONOMER or MetaCyc_GJB0_29_MONOMER or MetaCyc_GJB0_980_MONOMER.
- H(+) + AMP + Thiamine diphosphate ⇌ ATP + thiamine(1+) in the intracellular. MNXR57101_i (EC 2.7.6.2), no gene assigned.
- H2O + thiamine(1+) monophosphate(2-) ⇌ thiamine(1+) + phosphate in the intracellular. MNXR5047_i (EC 3.1.3.2), encoded by MetaCyc_GJB0_520_MONOMER.
- DNA combined with exogenous DNA to form a recombinational junction ⇌ resolution of recombinational junction formation of two intact strands in the intracellular. MNXR19655_i (EC 3.1.22.4), encoded by MetaCyc_GJB0_126_MONOMER or MetaCyc_GJB0_404_MONOMER.
- a DNA segment ⇌ a DNA segment in reverse orientation in the intracellular. MNXR24194_i (EC 5.99.1.-), encoded by MetaCyc_GJB0_987_MONOMER.
- H2O + a tRNA precursor ⇌ mature tRNA + a single-stranded oligoribonucleotide in the intracellular. MNXR61653_i (EC 3.1.26.11), encoded by MetaCyc_GJB0_321_MONOMER.
- ADP + single-stranded DNA + phosphate ⇌ a supercoiled duplex DNA + ATP in the intracellular. MNXR63871_i, encoded by MetaCyc_GJB0_8_MONOMER or MetaCyc_GJB0_131_MONOMER or MetaCyc_GJB0_908_MONOMER.
- single-stranded DNA ⇌ a short RNA Segment in the intracellular. MNXR63873_i (EC 2.7.7.-), encoded by MetaCyc_GJB0_816_MONOMER.
- AMP + RNase II substrate with no poly-A tail ⇌ RNase II poly-A substrate mRNA in the intracellular. MNXR24324_i (EC 3.1.13.1), encoded by MetaCyc_GJB0_249_MONOMER or MetaCyc_GJB0_798_MONOMER.
- 4 H2O + 2 a peptidoglycan dimer (mycobacteria) ⇌ H(+) + a peptidoglycan with D,D cross-links (mycobacteria) + 4 D-alanine zwitterion + ω, mono-trans,octa-cis-decaprenyl diphosphate in the intracellular. MNXR21182_i, no gene assigned.
- H(+) + ω, mono-trans,octa-cis-decaprenyl diphosphate + a peptidoglycan dimer (mycobacteria) ⇌ 2 N-acetylglucosamine--N-acetylmuramyl-(pentapeptide) pyrophosphoryl-decaprenol in the intracellular. MNXR21372_i (EC 2.4.1.-), no gene assigned.
- H(+) + N-acetylglucosamine--N-acetylmuramyl-(pentapeptide) pyrophosphoryl-decaprenol + UDP ⇌ N-acetylmuramoyl-pentapeptide-diphospho-decaprenol + UDP-N-acetyl-alpha-D-glucosamine(2-) in the intracellular. MNXR62270_i (EC 2.4.1.227), encoded by MetaCyc_GJB0_848_MONOMER.
- UDP-N-acetylmuramoyl-L-alanyl-D-glutamyl-6-carboxy-L-lysyl-D-alanyl-D-alanine + trans,octacis-decaprenyl phosphate ⇌ N-acetylmuramoyl-pentapeptide-diphospho-decaprenol + UMP(2-) in the intracellular. MNXR62269_i (EC 2.7.8.-), encoded by MetaCyc_GJB0_852_MONOMER.
- ditrans,octacis-undecaprenyl phosphate + UDP-N-acetylmuramoyl-L-alanyl-γ-D-glutamyl-L-lysyl-D-alanine ⇌ N-acetylmuramoyl-L-alanyl-γ-D-glutamyl-L-lysyl- D-alanyl-diphosphoundecaprenol + UMP(2-) in the intracellular. MNXR37391_i (EC 2.7.8.13), encoded by MetaCyc_GJB0_852_MONOMER.
- H(+) + N-acetylmuramoyl-L-alanyl-D-glutamyl-L-lysyl-D-alanine-diphosphoundecaprenyl-N-acetylglucosamine + UDP ⇌ N-acetylmuramoyl-L-alanyl-γ-D-glutamyl-L-lysyl- D-alanyl-diphosphoundecaprenol + UDP-N-acetyl-alpha-D-glucosamine(2-) in the intracellular. MNXR62354_i (EC 2.4.1.227), encoded by MetaCyc_GJB0_848_MONOMER.
- UDP-N-acetylmuramoyl-L-alanyl-gamma-D-glutamyl-L-lysyl-D-alanyl-D-alanine(3-) + ditrans,octacis-undecaprenyl phosphate ⇌ undecaprenyldiphosphonato-N-acetylmuramoyl-L-alanyl-D-gamma-glutamyl-L-lysyl-D-alanyl-D-alanine + UMP(2-) in the intracellular. MNXR36198_i (EC 2.7.8.13), encoded by MetaCyc_GJB0_852_MONOMER.
- 4 H2O + 2 a peptidoglycan dimer (mycobacteria) ⇌ H(+) + a peptidoglycan with L,D cross-links (mycobacteria) + 4 D-alanine zwitterion + ω, mono-trans,octa-cis-decaprenyl diphosphate in the intracellular. MNXR21181_i, no gene assigned.
- D-alanine zwitterion + UDP-N-acetylmuramoyl-L-alanyl-D-glutamyl-meso-2,6-diaminoheptanedioate-D-alanine(4-) ⇌ UDP-N-acetylmuramoyl-L-alanyl-D-glutamyl-6-carboxy-L-lysyl-D-alanyl-D-alanine + H2O in the intracellular. UDP-N-acetylmuramoyl-L-alanyl-D-glutamyl-6-carboxy-L-lysyl-D-alanyl-D-alanine carboxypeptidase (EC 3.4.17.8), encoded by MetaCyc_GJB0_74_MONOMER.
- a peptidoglycan dimer (meso-diaminopimelate containing) + 2 H2O ⇌ a peptidoglycan with D,D cross-links (meso-diaminopimelate containing) + 2 D-alanine zwitterion + Undecaprenyl diphosphate in the intracellular. MNXR62348_i (EC 3.4.16.4), encoded by MetaCyc_GJB0_74_MONOMER.
- H(+) + a peptidoglycan with D,D cross-link (E. faecium) + 4 D-alanine zwitterion + Undecaprenyl diphosphate ⇌ 2 a peptidoglycan dimer (E. faeciums) + 3 H2O in the intracellular. MNXR62358_i (EC 3.4.16.4), encoded by MetaCyc_GJB0_74_MONOMER.
- H(+) + a peptidoglycan with D,D cross-link (S. aureus) + 4 D-alanine zwitterion + Undecaprenyl diphosphate ⇌ 2 a peptidoglycan dimer (S. aureus) + 3 H2O in the intracellular. MNXR62278_i (EC 3.4.16.4), encoded by MetaCyc_GJB0_74_MONOMER.
- D-alanine zwitterion + UDP-N-acetylmuramoyl-L-alanyl-γ-D-glutamyl-L-lysyl-D-alanine ⇌ UDP-N-acetylmuramoyl-L-alanyl-gamma-D-glutamyl-L-lysyl-D-alanyl-D-alanine(3-) + H2O in the intracellular. MNXR35070_i (EC 3.4.17.14), encoded by MetaCyc_GJB0_74_MONOMER.
- H(+) + UDP-N-acetylmuramoyl-L-alanyl-gamma-D-glutamyl-L-lysyl-D-alanyl-D-alanine(3-) + ADP + phosphate ⇌ ATP + D-alanyl-D-alanine + UDP-N-acetylmuramoyl-L-alanyl-D-gamma-glutamyl-L-lysine(3-) in the intracellular. MNXR26369_i (EC 6.3.2.10), encoded by MetaCyc_GJB0_853_MONOMER.
- D-alanine zwitterion + a N-acetylglucosamine--N-acetylmuramyl-(tetrapeptide) pyrophosphoryl-undecaprenol ⇌ a lipid II + H2O in the intracellular. MNXR19851_i (EC 3.4.16.4), encoded by MetaCyc_GJB0_74_MONOMER.
- undecaprenyldiphosphonato-N-acetyl-(N-acetylglucosaminyl)muramoyl-L-alanyl-gamma-D-glutamyl-L-lysyl-D-alanyl-D-alanine + peptidoglycan ⇌ peptidoglycan + Undecaprenyl diphosphate in the intracellular. MNXR61525_i (EC 2.4.1.129), no gene assigned.
- H2O + peptidoglycan ⇌ N-acetylmuramate + a peptide in the intracellular. MNXR61806_i (EC 3.4.24.32, 3.5.1.28), encoded by MetaCyc_GJB0_375_MONOMER.
- H2O + a peptide with a leader sequence ⇌ a leader sequence + a peptide in the intracellular. MNXR61786_i (EC 3.4.21.89), encoded by MetaCyc_GJB0_649_MONOMER.
- protein polypeptide chain ⇌ a peptide in the intracellular. MNXR61742_i (EC 3.4.11.15, 3.4.11.20, 3.4.11.21, 3.4.11.3, 3.4.11.6, 3.4.18.1, 3.4.21.-, 3.4.21.1, 3.4.21.10, 3.4.21.100, 3.4.21.102, 3.4.21.103, 3.4.21.106, 3.4.21.107, 3.4.21.108, 3.4.21.109, 3.4.21.112, 3.4.21.117, 3.4.21.118, 3.4.21.12, 3.4.21.19, 3.4.21.2, 3.4.21.20, 3.4.21.25, 3.4.21.26, 3.4.21.3, 3.4.21.34, 3.4.21.35, 3.4.21.36, 3.4.21.37, 3.4.21.39, 3.4.21.4, 3.4.21.48, 3.4.21.49, 3.4.21.50, 3.4.21.53, 3.4.21.57, 3.4.21.59, 3.4.21.61, 3.4.21.62, 3.4.21.63, 3.4.21.64, 3.4.21.65, 3.4.21.66, 3.4.21.67, 3.4.21.70, 3.4.21.71, 3.4.21.76, 3.4.21.78, 3.4.21.79, 3.4.21.80, 3.4.21.81, 3.4.21.82, 3.4.21.90, 3.4.21.91, 3.4.21.92, 3.4.21.93, 3.4.21.94, 3.4.21.96, 3.4.21.97, 3.4.21.99, 3.4.22.1, 3.4.22.10, 3.4.22.15, 3.4.22.16, 3.4.22.2, 3.4.22.25, 3.4.22.27, 3.4.22.3, 3.4.22.30, 3.4.22.31, 3.4.22.32, 3.4.22.33, 3.4.22.34, 3.4.22.35, 3.4.22.37, 3.4.22.38, 3.4.22.39, 3.4.22.41, 3.4.22.42, 3.4.22.43, 3.4.22.44, 3.4.22.46, 3.4.22.47, 3.4.22.48, 3.4.22.50, 3.4.22.51, 3.4.22.52, 3.4.22.6, 3.4.22.67, 3.4.22.7, 3.4.22.8, 3.4.23.1, 3.4.23.12, 3.4.23.16, 3.4.23.18, 3.4.23.19, 3.4.23.2, 3.4.23.20, 3.4.23.21, 3.4.23.22, 3.4.23.23, 3.4.23.24, 3.4.23.25, 3.4.23.26, 3.4.23.28, 3.4.23.29, 3.4.23.3, 3.4.23.30, 3.4.23.31, 3.4.23.32, 3.4.23.34, 3.4.23.40, 3.4.23.41, 3.4.23.42, 3.4.23.44, 3.4.23.47, 3.4.23.49, 3.4.23.5, 3.4.24.1, 3.4.24.11, 3.4.24.12, 3.4.24.15, 3.4.24.17, 3.4.24.18, 3.4.24.20, 3.4.24.21, 3.4.24.22, 3.4.24.23, 3.4.24.24, 3.4.24.25, 3.4.24.26, 3.4.24.27, 3.4.24.28, 3.4.24.29, 3.4.24.30, 3.4.24.31, 3.4.24.33, 3.4.24.34, 3.4.24.35, 3.4.24.36, 3.4.24.37, 3.4.24.38, 3.4.24.39, 3.4.24.40, 3.4.24.41, 3.4.24.42, 3.4.24.43, 3.4.24.44, 3.4.24.45, 3.4.24.46, 3.4.24.47, 3.4.24.48, 3.4.24.49, 3.4.24.50, 3.4.24.51, 3.4.24.52, 3.4.24.53, 3.4.24.54, 3.4.24.6, 3.4.24.60, 3.4.24.61, 3.4.24.62, 3.4.24.63, 3.4.24.65, 3.4.24.66, 3.4.24.67, 3.4.24.69, 3.4.24.72, 3.4.24.73, 3.4.24.74, 3.4.24.78, 3.4.24.81, 3.4.24.83, 3.4.24.85, 3.4.25.1, 5.3.4.1), encoded by MetaCyc_GJB0_323_MONOMER or MetaCyc_GJB0_235_MONOMER or MetaCyc_GJB0_911_MONOMER.
- H2O + a protein with N-terminal methionine ⇌ L-methionine zwitterion + a peptide in the intracellular. MNXR61744_i (EC 3.4.11.18), encoded by MetaCyc_GJB0_741_MONOMER.
- H2O + a peptide ⇌ an L-amino acid + a peptide in the intracellular. MNXR61739_i (EC 3.4.11.1, 3.4.11.14, 3.4.11.16, 3.4.11.9, 3.4.16.5, 3.4.17.1, 3.4.17.18, 3.4.17.19), encoded by MetaCyc_GJB0_409_MONOMER.
- H(+) + a peptidoglycan dimer (meso-diaminopimelate containing) + Undecaprenyl diphosphate ⇌ 2 N-acetylmuramoyl-L-alanyl-D-glutamyl-meso-2,6-diaminopimelyl-D-alanyl-D-alanine-diphosphoundecaprenyl-N-acetylglucosamine in the intracellular. MNXR63920_i (EC 2.4.1.129), encoded by MetaCyc_GJB0_372_MONOMER.
- a tRNA pseudouridine38-40 ⇌ a tRNA uridine38-40 in the intracellular. MNXR48354_i (EC 5.4.99.12), encoded by MetaCyc_GJB0_171_MONOMER.
- (6S)-5,6,7,8-tetrahydrofolate + N-formylmethionyl-tRNA(fMet) ⇌ 10-formyltetrahydrofolate(2-) + L-methionyl-tRNA(fMet) in the intracellular. MNXR62026_i (EC 2.1.2.9), encoded by MetaCyc_GJB0_97_MONOMER.
- a cis-Δ3-decenoyl-[acp] ⇌ a trans-Δ2-decenoyl-[acp] in the intracellular. MNXR20037_i (EC 5.3.3.14), no gene assigned.
- an AP(apurinic or apyrimidinic) site created by glycosylic bond cleavage ⇌ AP site removed from DNA in the intracellular. MNXR19648_i (EC 3.1.21.2), encoded by MetaCyc_GJB0_13_MONOMER.
- GlcNAc-1,6-anhMurNAc-L-Ala-γ-D-Glu-DAP-D-Ala + H2O ⇌ N-acetyl-β-D-glucosamine(anhydrous)-N-acetylmuramate + L-alanyl-gamma-D-glutamyl-meso-diaminopimelate-D-alanine in the intracellular. MNXR24228_i (EC 3.5.1.28), encoded by MetaCyc_GJB0_375_MONOMER.
- double-stranded DNA ⇌ a 5'-phosphooligonucleotide in the intracellular. MNXR63859_i (EC 3.1.11.5), encoded by MetaCyc_GJB0_997_MONOMER.
- (6R)-5,10-methenyltetrahydrofolate + ADP + phosphate ⇌ (6S)-5-formyltetrahydrofolate(2-) + ATP in the intracellular. MNXR2316_i (EC 6.3.3.2), encoded by MetaCyc_GJB0_986_MONOMER.
- acetoacetate + butanoyl-CoA ⇌ butyrate + acetoacetyl-CoA in the intracellular. MNXR61623_i (EC 2.8.3.9), no gene assigned.
- H2O + Asn-tRNA(Asn) ⇌ 2 H(+) + L-asparagine zwitterion + tRNA(Asn) in the intracellular. MNXR62606_i (EC 3.1.1.29), encoded by MetaCyc_GJB0_806_MONOMER.
- H2O + N-substituted aminoacyl-tRNA ⇌ an N-substituted amino acid + polynucleotide in the intracellular. MNXR61873_i (EC 3.1.1.29), encoded by MetaCyc_GJB0_806_MONOMER.
- H2O + dGDP + an oxidized NrdH glutaredoxin-like protein ⇌ GDP(2-) + a reduced NrdH glutaredoxin-like protein in the intracellular. MNXR63988_i (EC 1.17.4.-), no gene assigned.
- H2O + dADP + an oxidized NrdH glutaredoxin-like protein ⇌ ADP + a reduced NrdH glutaredoxin-like protein in the intracellular. MNXR63987_i (EC 1.17.4.-), no gene assigned.
- ATP + protein polypeptide chain ⇌ a phosphoprotein + ADP in the intracellular. ATP:protein phosphotransferase (EC 2.7.1.13, 2.7.11.1, 2.7.11.10, 2.7.11.11, 2.7.11.12, 2.7.11.13, 2.7.11.17, 2.7.11.21, 2.7.11.22, 2.7.11.24, 2.7.11.25, 2.7.11.30, 2.7.11.8, 2.7.11.9, 2.7.12.1, 2.7.12.2), encoded by MetaCyc_GJB0_42_MONOMER or MetaCyc_GJB0_606_MONOMER or MetaCyc_GJB0_664_MONOMER.
- thioredoxin ⇌ thioredoxin disulfide + 2 e(-) in the intracellular. MNXR64198_i, no gene assigned.
- thioredoxin + ribonucleoside diphosphate ⇌ thioredoxin disulfide + H2O + 2'-deoxyribonucleoside diphosphate in the intracellular. 2'-Deoxyribonucleoside diphosphate:oxidized-thioredoxin 2'-oxidoreductase (EC 1.17.4.1), encoded by MetaCyc_GJB0_767_MONOMER or MetaCyc_GJB0_768_MONOMER.
- sn-glycerol 1-phosphate(2-) + a diacylglycerol prolipoprotein ⇌ a prolipoprotein + sn-glycerol 3-phosphate(2-) in the intracellular. MNXR63856_i, encoded by MetaCyc_GJB0_470_MONOMER.
- a prolipoprotein + H2O ⇌ a cleaved lipoprotein signal peptide + lipoprotein in the intracellular. MNXR61799_i (EC 3.4.23.36), encoded by MetaCyc_GJB0_220_MONOMER.
- hexadecanedioyl-CoA: C37H60N7O19P3S + sn-glycerol 3-phosphate(2-) ⇌ CoA + 1-C16:0-DCA-2-LPA: C19H35O9P in the intracellular. RXN-13805, encoded by MetaCyc_GJB0_795_MONOMER.
- glycine + L-tyrosine zwitterion + L-aspartate(1-) + L-lysinium(1+) + L-threonine zwitterion + L-isoleucine zwitterion + L-leucine zwitterion + L-valine zwitterion + L-argininium(1+) + L-asparagine zwitterion + glutamate(1-) + L-glutamine zwitterion + L-proline + L-histidine zwitterion + L-alanine zwitterion + L-serine + L-cysteine zwitterion + L-methionine zwitterion + L-phenylalanine + L-tryptophan zwitterion + AMP + GMP(3-) + CMP + UMP(2-) + dAMP + dGMP(2-) + dCMP(2-) + dTMP + glycogen + ATP → ADP + phosphate + biomass in the biomass. BIOMASS_REACTION, no gene assigned.
- polypeptide ⇌ 2 polypeptide in the intracellular. MNXR19827_i (EC 3.4.11.-, 3.4.11.2, 3.4.21.-), encoded by MetaCyc_GJB0_323_MONOMER.